1-deoxy-D-xylulose 5-phosphate biosynthesis in Butyricimonas faecihominis

Class: Metabolic intermediate biosynthesis. Proteins placed by automatic annotation (unreviewed entries).

Sub-pathway: 1-deoxy-D-xylulose 5-phosphate from D-glyceraldehyde 3-phosphate and pyruvate
Step 1 of 1: 1-deoxy-D-xylulose-5-phosphate synthase (EC 2.2.1.7). Genes: dxs (GGR14_001769, A0A7W6HX55)
  D-glyceraldehyde 3-phosphate + pyruvate + H(+) = 1-deoxy-D-xylulose 5-phosphate + CO2 [RHEA:12605]

Not placed at a step:
Other members. Genes: GGR14_002334 (A0A7W6MZ54)
